Organism: Dorcoceras hygrometricum
Source: PlantRegMap
Method: promoter motif matches that lie in conserved elements or pass the FunTFBS conservation filter

Targets with a functional binding site (FunTFBS) (116):
F511_00245, F511_00533, F511_01103, F511_01512, F511_01594, F511_01651, F511_03189, F511_03435, F511_03791, F511_03919, F511_03943, F511_04465, F511_04603, F511_05428, F511_05609, F511_05727, F511_06096, F511_06592, F511_06707, F511_06791, F511_07877, F511_08677, F511_08863, F511_09216, F511_09531,
F511_09592, F511_09778, F511_09802, F511_09813, F511_10212, F511_10666, F511_10994, F511_11900, F511_11964, F511_12450, F511_13731, F511_13840, F511_13963, F511_14638, F511_15085, F511_15865, F511_15955, F511_16133, F511_16321, F511_16323, F511_16336, F511_16809, F511_16999, F511_17652, F511_17688,
F511_17764, F511_17822, F511_17932, F511_18207, F511_18296, F511_18499, F511_18817, F511_18933, F511_19103, F511_19821, F511_19877, F511_19886, F511_20265, F511_20801, F511_21300, F511_21535, F511_22053, F511_22061, F511_23102, F511_23796, F511_23828, F511_25388, F511_25496, F511_26297, F511_26492,
F511_26553, F511_26690, F511_26712, F511_26802, F511_26875, F511_27322, F511_27740, F511_28278, F511_28412, F511_28629, F511_28817, F511_29098, F511_29173, F511_29850, F511_30680, F511_30689, F511_32097, F511_32172, F511_32372, F511_32699, F511_32722, F511_33780, F511_33812, F511_33984, F511_34619,
F511_34717, F511_34917, F511_36258, F511_38088, F511_38183, F511_38185, F511_38854, F511_39192, F511_40105, F511_40537, F511_40570, F511_40701, F511_41361, F511_41873, F511_42000, F511_42188

Targets with a motif in a conserved element (221):
F511_00128, F511_00307, F511_01040, F511_01058, F511_01087, F511_01329, F511_01510, F511_01792, F511_01793, F511_02195, F511_02845, F511_02968, F511_03095, F511_03766, F511_04072, F511_04385, F511_04616, F511_06273, F511_06426, F511_06440, F511_06591, F511_06921, F511_06981, F511_07163, F511_07283,
F511_07702, F511_07829, F511_07992, F511_08326, F511_09154, F511_09213, F511_09481, F511_09733, F511_09922, F511_09952, F511_10167, F511_10324, F511_10338, F511_10364, F511_10384, F511_10390, F511_10825, F511_10957, F511_11104, F511_11127, F511_11616, F511_11716, F511_11738, F511_11858, F511_11859,
F511_11970, F511_12049, F511_12054, F511_12314, F511_12509, F511_12510, F511_12602, F511_12674, F511_13630, F511_14160, F511_14165, F511_14306, F511_14885, F511_14930, F511_15145, F511_15204, F511_15466, F511_15538, F511_15665, F511_15738, F511_15758, F511_15864, F511_15910, F511_16089, F511_16110,
F511_16161, F511_16767, F511_17298, F511_17380, F511_17576, F511_17624, F511_17799, F511_18028, F511_18267, F511_18351, F511_18352, F511_18364, F511_18473, F511_18484, F511_18759, F511_18880, F511_19204, F511_19673, F511_19966, F511_20604, F511_20615, F511_20629, F511_20843, F511_20900, F511_21121,
F511_21258, F511_21443, F511_21853, F511_22170, F511_22610, F511_22977, F511_23026, F511_23195, F511_23298, F511_23363, F511_23571, F511_23652, F511_23799, F511_23932, F511_24354, F511_24491, F511_24509, F511_24553, F511_24608, F511_24665, F511_24670, F511_24852, F511_24875, F511_24966, F511_25071,
F511_25104, F511_25262, F511_25278, F511_25450, F511_25482, F511_25505, F511_25527, F511_26272, F511_27291, F511_27415, F511_27421, F511_27586, F511_27683, F511_27970, F511_28489, F511_28523, F511_28551, F511_28731, F511_28930, F511_28984, F511_29117, F511_29240, F511_29268, F511_29449, F511_29730,
F511_29947, F511_30018, F511_30346, F511_30783, F511_30894, F511_31300, F511_31558, F511_31970, F511_31977, F511_31978, F511_32041, F511_32076, F511_32294, F511_32321, F511_32584, F511_32592, F511_32808, F511_33038, F511_33136, F511_33328, F511_34039, F511_34308, F511_34368, F511_34562, F511_34757,
F511_35172, F511_35572, F511_36043, F511_36181, F511_36438, F511_36503, F511_36597, F511_36605, F511_36951, F511_36990, F511_37181, F511_37324, F511_37509, F511_37638, F511_37696, F511_37737, F511_37962, F511_38007, F511_38275, F511_38292, F511_38335, F511_38441, F511_38444, F511_38853, F511_38906,
F511_39076, F511_39220, F511_39339, F511_39542, F511_39635, F511_39742, F511_39904, F511_40027, F511_40626, F511_40849, F511_40930, F511_41080, F511_41132, F511_41244, F511_41301, F511_41337, F511_41784, F511_41865, F511_42189, F511_42374, F511_42556

Regulon: F511_23290 targets
